Organism: Auraticoccus monumenti. Proteins placed by automatic annotation (unreviewed entries).

Sub-pathway: menaquinol from 1,4-dihydroxy-2-naphthoate
Step 1 of 2: 1,4-dihydroxy-2-naphthoate polyprenyltransferase (EC 2.5.1.74). Genes: menA (SAMN04489747_1475, A0A1G6WLC4)
  an all-trans-polyprenyl diphosphate + 1,4-dihydroxy-2-naphthoate + H(+) = a 2-demethylmenaquinol + CO2 + diphosphate [RHEA:26478]
Step 2 of 2: demethylmenaquinone methyltransferase (EC 2.1.1.163). Genes: menG (SAMN04489747_1514, A0A1G6WS03)
  a 2-demethylmenaquinol + S-adenosyl-L-methionine = a menaquinol + S-adenosyl-L-homocysteine + H(+) [RHEA:42640]

Not placed at a step:
Member: o-succinylbenzoate synthase (EC 4.2.1.113). Genes: menC (SAMN04489747_1509, A0A1G6WR43)
  (1R,6R)-6-hydroxy-2-succinyl-cyclohexa-2,4-diene-1-carboxylate = 2-succinylbenzoate + H2O [RHEA:10196]
Member: 2-succinyl-5-enolpyruvyl-6-hydroxy-3-cyclohexene-1-carboxylic-acid synthase (EC 2.2.1.9). Genes: menD (SAMN04489747_1510, A0A1G6WQX8)
  isochorismate + 2-oxoglutarate + H(+) = 5-enolpyruvoyl-6-hydroxy-2-succinyl-cyclohex-3-ene-1-carboxylate + CO2 [RHEA:25593]
Member: 1,4-dihydroxy-2-naphthoyl-CoA synthase (EC 4.1.3.36). Genes: menB (SAMN04489747_0289, A0A1G6SES1)
  2-succinylbenzoyl-CoA + H(+) = 1,4-dihydroxy-2-naphthoyl-CoA + H2O [RHEA:26562]

Pathway: menaquinone biosynthesis (quinol/quinone metabolism) in Auraticoccus monumenti.
